L-arginine biosynthesis I (via L-ornithine)

Organism: Amborella trichopoda
Source: AmborellaCyc enzyme list, placed on PMN pathways by enzyme name (computationally predicted pathway/genome database)

Identifier: ARGSYN-PWY
Pathway class: L-arginine Biosynthesis
Sub-pathways: L-ornithine biosynthesis I
Linked pathways: L-glutamate -> L-glutamate Biosynthesis; L-aspartate -> L-aspartate biosynthesis
Evidence in the reference record: computational

Summary (from the reference record of this pathway):
In bacteria, fungi and plants, arginine is synthesized from ornithine. Ornithine can be formed either from the liner pathway (depicted here), or from the cyclic pathway (arginine biosynthesis II (acetyl cycle)). In the linear pathway, acetylornithine deacetylase (NAOD) is required for releasing ornithine from acetylornithine. NAOD activity has not been reported in plants. In the cyclic pathway, acetylornithine:N-acetylglutamate actyltransferase is required for releasing ornithine from acetylornithine. Arabidopsis homologs have been identified for catalyzing each of the steps in arginine biosynthesis. Yet, none has been demonstrated with enzyme activity experimentally.

Reaction steps:
1. 2 ATP + L-glutamine + hydrogen carbonate + H2O => L-glutamate + carbamoyl phosphate + 2 ADP + phosphate + 2 H+ (EC 6.3.5.5; CARBPSYN-RXN)
   enzyme: carbamoyl phosphate synthetase, encoded by V1.0_SCAFFOLD00013.171, V1.0_SCAFFOLD00020.98, V1.0_SCAFFOLD00039.199
[L-ornithine biosynthesis I]
2. acetyl-CoA + L-glutamate => N-acetyl-L-glutamate + coenzyme A + H+ (EC 2.3.1.1; N-ACETYLTRANSFER-RXN)
   enzyme: N-acetylglutamate synthase, encoded by V1.0_SCAFFOLD00012.59, V1.0_SCAFFOLD00065.116
3. N-acetyl-L-glutamate + ATP => N-acetylglutamyl-phosphate + ADP (EC 2.7.2.8; ACETYLGLUTKIN-RXN)
   enzyme: acetylglutamate kinase, encoded by V1.0_SCAFFOLD00038.141
4. H+ + N-acetylglutamyl-phosphate + NADPH => N-acetyl-L-glutamate 5-semialdehyde + NADP+ + phosphate (EC 1.2.1.38; N-ACETYLGLUTPREDUCT-RXN)
   enzyme: N-acetylglutamylphosphate reductase, encoded by V1.0_SCAFFOLD00169.36
5. L-glutamate + N-acetyl-L-glutamate 5-semialdehyde <=> N-acetyl-L-ornithine + 2-oxoglutarate (EC 2.6.1.11; ACETYLORNTRANSAM-RXN)
   enzyme: N-acetylornithine aminotransferase, encoded by V1.0_SCAFFOLD00032.126
6. N-acetyl-L-ornithine + H2O => L-ornithine + acetate (EC 3.5.1.16; ACETYLORNDEACET-RXN)
   enzyme: acetylornithine deacetylase, encoded by V1.0_SCAFFOLD00149.82
7. L-ornithine + carbamoyl phosphate <=> H+ + L-citrulline + phosphate (EC 2.1.3.3; ORNCARBAMTRANSFER-RXN)
   enzyme: ornithine carbamoyltransferase, encoded by V1.0_SCAFFOLD00011.97
   follows step 1
8. L-aspartate + L-citrulline + ATP => H+ + L-arginino-succinate + diphosphate + AMP (EC 6.3.4.5; ARGSUCCINSYN-RXN)
   enzyme: argininosuccinate synthase, encoded by V1.0_SCAFFOLD00088.82
9. L-arginino-succinate => L-arginine + fumarate (EC 4.3.2.1; ARGSUCCINLYA-RXN)
   enzyme: argininosuccinate lyase, encoded by V1.0_SCAFFOLD00033.238

Genes (12): V1.0_SCAFFOLD00013.171, V1.0_SCAFFOLD00020.98, V1.0_SCAFFOLD00039.199, V1.0_SCAFFOLD00012.59, V1.0_SCAFFOLD00065.116, V1.0_SCAFFOLD00038.141, V1.0_SCAFFOLD00169.36, V1.0_SCAFFOLD00032.126, V1.0_SCAFFOLD00149.82, V1.0_SCAFFOLD00011.97, V1.0_SCAFFOLD00088.82, V1.0_SCAFFOLD00033.238
